Organism: Marchantia polymorpha
Source: MapMan bin assignment (MapMan store resource 538)

Genes assigned to this bin (1):
- mapoly0033s0112

MapMan bin: Protein homeostasis > proteolysis > metallopeptidase activities > M48-class metallopeptidase activities > zinc metalloprotease (PGM48)
Identifier: 19.4.5.5.1
Parent bin: Protein homeostasis > proteolysis > metallopeptidase activities > M48-class metallopeptidase activities
